# Pyruvate metabolism - Labilithrix luteola
KEGG pathway llu00620
Organism: Labilithrix luteola (Prokaryotes > Bacteria > Myxococcota > Labilithrix)
Genes are placed on KEGG's reference pathway by orthology. The organism may not use every step.
Class: Metabolism > Carbohydrate metabolism

## Pyruvate oxidation, pyruvate => acetyl-CoA (module M00307, complete in this genome)
(1) Pyruvate + Thiamin diphosphate => 2-(alpha-Hydroxyethyl)thiamine diphosphate. Pyruvate + Thiamin diphosphate <=> 2-(alpha-Hydroxyethyl)thiamine diphosphate + CO2 (R00014, EC 1.2.4.1). Catalysed by pyruvate dehydrogenase E1 component subunit alpha: AKJ09_07896, AKJ09_08739, AKJ09_07616; pyruvate dehydrogenase E1 component subunit beta: AKJ09_07895, AKJ09_08740.
(2) 2-(alpha-Hydroxyethyl)thiamine diphosphate + Enzyme N6-(lipoyl)lysine <=> [Dihydrolipoyllysine-residue acetyltransferase] S-acetyldihydrolipoyllysine + Thiamin diphosphate (R03270, EC 1.2.4.1). Catalysed by pyruvate dehydrogenase E1 component subunit alpha: AKJ09_07896, AKJ09_08739, AKJ09_07616; pyruvate dehydrogenase E1 component subunit beta: AKJ09_07895, AKJ09_08740.
(3) [Dihydrolipoyllysine-residue acetyltransferase] S-acetyldihydrolipoyllysine <=> Acetyl-CoA + Enzyme N6-(dihydrolipoyl)lysine. Acetyl-CoA + Enzyme N6-(dihydrolipoyl)lysine <=> CoA + [Dihydrolipoyllysine-residue acetyltransferase] S-acetyldihydrolipoyllysine (R02569, EC 2.3.1.12). Catalysed by pyruvate dehydrogenase E2 component (dihydrolipoyllysine-residue acetyltransferase): AKJ09_07894, AKJ09_08741.
* Alternative to steps 1-3: Pyruvate => Acetyl-CoA. Pyruvate + CoA + NAD+ <=> Acetyl-CoA + CO2 + NADH + H+ (R00209, EC 1.2.1.104). Catalysed by pyruvate dehydrogenase E1 component subunit alpha: AKJ09_07896, AKJ09_08739, AKJ09_07616; pyruvate dehydrogenase E1 component subunit beta: AKJ09_07895, AKJ09_08740; dihydrolipoyl dehydrogenase: AKJ09_00430, AKJ09_08721, AKJ09_07617, AKJ09_10708; pyruvate dehydrogenase E2 component (dihydrolipoyllysine-residue acetyltransferase): AKJ09_07894, AKJ09_08741.
(4) Enzyme N6-(dihydrolipoyl)lysine <=> Enzyme N6-(lipoyl)lysine. Enzyme N6-(dihydrolipoyl)lysine + NAD+ <=> Enzyme N6-(lipoyl)lysine + NADH + H+ (R07618, EC 1.8.1.4). Catalysed by dihydrolipoyl dehydrogenase: AKJ09_00430, AKJ09_08721, AKJ09_07617, AKJ09_10708.

## CAM (Crassulacean acid metabolism), dark (module M00168, complete in this genome)
(1) Phosphoenolpyruvate + CO2 => Oxaloacetate. Orthophosphate + Oxaloacetate <=> H2O + Phosphoenolpyruvate + CO2 (R00345, EC 4.1.1.31). Catalysed by phosphoenolpyruvate carboxylase: AKJ09_01037.
(2) Oxaloacetate <=> (S)-Malate. (S)-Malate + NAD+ <=> Oxaloacetate + NADH + H+ (R00342, EC 1.1.1.37). Catalysed by malate dehydrogenase: AKJ09_10386.

## CAM (Crassulacean acid metabolism), light (module M00169, complete in this genome)
(1) (S)-Malate <=> Pyruvate + CO2. (S)-Malate + NADP+ <=> Pyruvate + CO2 + NADPH + H+ (R00216, EC 1.1.1.40). Catalysed by malate dehydrogenase (oxaloacetate-decarboxylating)(NADP+): AKJ09_07536, AKJ09_11415.
(2) Pyruvate <=> Phosphoenolpyruvate. ATP + Pyruvate + Orthophosphate <=> AMP + Phosphoenolpyruvate + Diphosphate (R00206, EC 2.7.9.1). Catalysed by pyruvate, orthophosphate dikinase: AKJ09_05950.

## Further reactions
* Acetyl phosphate <=> Acetate. ATP + Acetate <=> ADP + Acetyl phosphate (R00315, EC 2.7.2.1). Catalysed by acetate kinase: AKJ09_02135.
* Phosphoenolpyruvate => Pyruvate. ATP + Pyruvate <=> ADP + Phosphoenolpyruvate (R00200, EC 2.7.1.40). Catalysed by pyruvate kinase: AKJ09_06431.
* Acetyl phosphate => Acetate. Acetyl phosphate + H2O <=> Acetate + Orthophosphate (R00317, EC 3.6.1.7). Catalysed by acylphosphatase: AKJ09_00148.
* Acetate <=> Acetyl-CoA. ATP + Acetate + CoA <=> ADP + Acetyl-CoA + Orthophosphate (R00229, EC 6.2.1.13). Catalysed by acetate---CoA ligase (ADP-forming): AKJ09_02140.
* Acetate <=> Acetyl adenylate. ATP + Acetate <=> Diphosphate + Acetyl adenylate (R00316, EC 6.2.1.1). Catalysed by acetyl-CoA synthetase: AKJ09_07370, AKJ09_06149.
* Acetyl adenylate <=> Acetyl-CoA. Acetyl adenylate + CoA <=> AMP + Acetyl-CoA (R00236, EC 6.2.1.1). Catalysed by acetyl-CoA synthetase: AKJ09_07370, AKJ09_06149.
* Acetyl-CoA => Acetoacetyl-CoA. 2 Acetyl-CoA <=> CoA + Acetoacetyl-CoA (R00238, EC 2.3.1.9). Catalysed by acetyl-CoA C-acetyltransferase: AKJ09_10551, AKJ09_10381, AKJ09_03596.
* Acetyl-CoA => (S)-Malate. (S)-Malate + CoA <=> Acetyl-CoA + H2O + Glyoxylate (R00472, EC 2.3.3.9). Catalysed by malate synthase: AKJ09_08597.
* (S)-Malate <=> Pyruvate. (S)-Malate + NAD+ <=> Pyruvate + CO2 + NADH + H+ (R00214, EC 1.1.1.38). Catalysed by malate dehydrogenase (oxaloacetate-decarboxylating): AKJ09_03058.
* Pyruvate => Acetate. Pyruvate + Ubiquinone + H2O <=> Acetate + Ubiquinol + CO2 (R03145, EC 1.2.5.1). Catalysed by pyruvate dehydrogenase (quinone): AKJ09_10647.
* Acetyl-CoA => Malonyl-CoA. ATP + Acetyl-CoA + HCO3- <=> ADP + Orthophosphate + Malonyl-CoA (R00742, EC 6.4.1.2). Catalysed by acetyl-CoA carboxylase, biotin carboxylase subunit: AKJ09_01073, AKJ09_08119; acetyl-CoA carboxylase carboxyl transferase subunit alpha: AKJ09_09661; acetyl-CoA carboxylase carboxyl transferase subunit beta: AKJ09_07794; acetyl-CoA carboxylase biotin carboxyl carrier protein: AKJ09_08460, AKJ09_08120.
* (R)-Lactate => Pyruvate. (R)-Lactate + Acceptor <=> Pyruvate + Reduced acceptor (R00297, EC 1.1.99.6). Catalysed by D-lactate dehydrogenase: AKJ09_01107.
* Phosphoenolpyruvate => Pyruvate. Nucleoside triphosphate + Pyruvate <=> NDP + Phosphoenolpyruvate (R02320, EC 2.7.1.40). Catalysed by pyruvate kinase: AKJ09_06431.
* Oxaloacetate <=> Phosphoenolpyruvate. GTP + Oxaloacetate <=> GDP + Phosphoenolpyruvate + CO2 (R00431, EC 4.1.1.32). Catalysed by phosphoenolpyruvate carboxykinase (GTP): AKJ09_09348, AKJ09_06204.
* Oxaloacetate <=> Phosphoenolpyruvate. ITP + Oxaloacetate <=> IDP + Phosphoenolpyruvate + CO2 (R00726, EC 4.1.1.32). Catalysed by phosphoenolpyruvate carboxykinase (GTP): AKJ09_09348, AKJ09_06204.
* (S)-Malate <=> Fumarate. (S)-Malate <=> Fumarate + H2O (R01082, EC 4.2.1.2). Catalysed by fumarate hydratase, class I: AKJ09_04771; fumarate hydratase, class II: AKJ09_07537, AKJ09_02037.
* Ethanol <=> Acetaldehyde. Ethanol + NADP+ <=> Acetaldehyde + NADPH + H+ (R00746, EC 1.1.1.2). Catalysed by alcohol dehydrogenase (NADP+): AKJ09_07280.
* Acetaldehyde <=> Acetate. Acetaldehyde + NAD+ + H2O <=> Acetate + NADH + H+ (R00710, EC 1.2.1.3). Catalysed by aldehyde dehydrogenase (NAD+): AKJ09_00486, AKJ09_08174.
* Acetaldehyde <=> Acetate. Acetaldehyde + NADP+ + H2O <=> Acetate + NADPH + H+ (R00711, EC 1.2.1.-). Catalysed by aldehyde dehydrogenase: AKJ09_06280.
* Ethanol <=> Acetaldehyde. Ethanol + NAD+ <=> Acetaldehyde + NADH + H+ (R00754, EC 1.1.1.1). Catalysed by S-(hydroxymethyl)glutathione dehydrogenase / alcohol dehydrogenase: AKJ09_10825, AKJ09_06134; alcohol dehydrogenase, propanol-preferring: AKJ09_00609, AKJ09_06932, AKJ09_05284, AKJ09_00487.
* (R)-S-Lactoylglutathione => (R)-Lactate. (R)-S-Lactoylglutathione + H2O <=> Glutathione + (R)-Lactate (R01736, EC 3.1.2.6). Catalysed by hydroxyacylglutathione hydrolase: AKJ09_09160, AKJ09_03201.
* (R)-S-Lactoylglutathione <=> Methylglyoxal. (R)-S-Lactoylglutathione <=> Glutathione + Methylglyoxal (R02530, EC 4.4.1.5). Catalysed by lactoylglutathione lyase: AKJ09_08518, AKJ09_01221, AKJ09_01963.

## Compounds on the reference map, across all species
Pyruvate; Acetyl-CoA; Acetate; Oxaloacetate; Succinate; Formate; Thiamin diphosphate; Phosphoenolpyruvate; Malonyl-CoA; Acetaldehyde; Fumarate; (S)-Malate; (S)-Lactate; Acetyl phosphate; (R)-Lactate; Acetoacetyl-CoA; (S)-Lactaldehyde; Ethanol; Methylglyoxal; (R)-Lactaldehyde; (R)-2-Hydroxybutane-1,2,4-tricarboxylate; (R)-2-Ethylmalate; alpha-Isopropylmalate; Acetylenedicarboxylate; (R)-S-Lactoylglutathione; 2-Hydroxyethylenedicarboxylate; 2-(alpha-Hydroxyethyl)thiamine diphosphate; Acetyl adenylate; 2-Propylmalate; Enzyme N6-(lipoyl)lysine; Enzyme N6-(dihydrolipoyl)lysine; [Dihydrolipoyllysine-residue acetyltransferase] S-acetyldihydrolipoyllysine

## Modules complete in this genome
* CAM (Crassulacean acid metabolism), dark (M00168)
* Pyruvate oxidation, pyruvate => acetyl-CoA (M00307)
* CAM (Crassulacean acid metabolism), light (M00169)

## Related pathways
* Glycolysis / Gluconeogenesis; Citrate cycle (TCA cycle); Fatty acid biosynthesis; Alanine, aspartate and glutamate metabolism; Glycine, serine and threonine metabolism; Valine, leucine and isoleucine biosynthesis; Lysine biosynthesis; Glyoxylate and dicarboxylate metabolism; Propanoate metabolism; Butanoate metabolism; Nicotinate and nicotinamide metabolism; Biosynthesis of enediyne antibiotics
